L-leucine biosynthesis in Anaerocolumna xylanovorans DSM 12503

Class: Amino-acid biosynthesis. Proteins placed by automatic annotation (unreviewed entries).

Sub-pathway: L-leucine from 3-methyl-2-oxobutanoate
Step 1 of 4: 2-isopropylmalate synthase (EC 2.3.3.13). Genes: leuA (SAMN02745217_03543, A0A1M7YHM6)
  3-methyl-2-oxobutanoate + acetyl-CoA + H2O = (2S)-2-isopropylmalate + CoA + H(+) [RHEA:21524]
Step 2 of 4: 3-isopropylmalate dehydratase (EC 4.2.1.33). Genes: leuD (SAMN02745217_03729, A0A1M7YIY7), leuC (SAMN02745217_03730, A0A1M7YJ91)
  (2R,3S)-3-isopropylmalate = (2S)-2-isopropylmalate [RHEA:32287]
Step 3 of 4: 3-isopropylmalate dehydrogenase (EC 1.1.1.85). Genes: leuB (SAMN02745217_03731, A0A1M7YJ30)
  (2R,3S)-3-isopropylmalate + NAD(+) = 4-methyl-2-oxopentanoate + CO2 + NADH [RHEA:32271]
Step 4 of 4: branched-chain-amino-acid transaminase (EC 2.6.1.42). Genes: SAMN02745217_02919 (A0A1M7YDV4)
  L-leucine + 2-oxoglutarate = 4-methyl-2-oxopentanoate + L-glutamate [RHEA:18321]
  L-valine + 2-oxoglutarate = 3-methyl-2-oxobutanoate + L-glutamate [RHEA:24813]
  L-isoleucine + 2-oxoglutarate = (S)-3-methyl-2-oxopentanoate + L-glutamate [RHEA:24801]
